MapMan bin: Protein translocation > peroxisome > importomer translocation system > receptor monoubiquitination system > ubiquitin conjugating component Pex4
Species: Brachypodium distachyon
Database: MapMan bin assignment (PLAZA 5.0)
Identifier: 23.4.1.3.1
Parent bin: Protein translocation > peroxisome > importomer translocation system > receptor monoubiquitination system

Genes assigned to this bin (2):
- LOC100822773 (protein PEROXIN-4)
- LOC100830966 (protein PEROXIN-4)
